Pyruvate metabolism - Pseudomonas asiatica
KEGG pathway pasi00620
Organism: Pseudomonas asiatica (Prokaryotes > Bacteria > other Gammaproteobacteria > Pseudomonas)
Derived from the reference map by orthology, which does not show that the pathway is active here.
Class: Metabolism > Carbohydrate metabolism

Pyruvate oxidation, pyruvate => acetyl-CoA (module M00307, complete in this genome)
1. Pyruvate + Thiamin diphosphate => 2-(alpha-Hydroxyethyl)thiamine diphosphate. Pyruvate + Thiamin diphosphate <=> 2-(alpha-Hydroxyethyl)thiamine diphosphate + CO2 (R00014, EC 1.2.4.1). Catalysed by pyruvate dehydrogenase E1 component: aceE (LG197_06825).
2. 2-(alpha-Hydroxyethyl)thiamine diphosphate + Enzyme N6-(lipoyl)lysine <=> [Dihydrolipoyllysine-residue acetyltransferase] S-acetyldihydrolipoyllysine + Thiamin diphosphate (R03270, EC 1.2.4.1). Catalysed by pyruvate dehydrogenase E1 component: aceE.
3. [Dihydrolipoyllysine-residue acetyltransferase] S-acetyldihydrolipoyllysine <=> Acetyl-CoA + Enzyme N6-(dihydrolipoyl)lysine. Acetyl-CoA + Enzyme N6-(dihydrolipoyl)lysine <=> CoA + [Dihydrolipoyllysine-residue acetyltransferase] S-acetyldihydrolipoyllysine (R02569, EC 2.3.1.12). Catalysed by pyruvate dehydrogenase E2 component (dihydrolipoyllysine-residue acetyltransferase): aceF (LG197_06820), LG197_07955.
  Alternative to steps 1-3: Pyruvate => Acetyl-CoA. Pyruvate + CoA + NAD+ <=> Acetyl-CoA + CO2 + NADH + H+ (R00209, EC 1.2.1.104). Catalysed by pyruvate dehydrogenase E1 component: aceE; dihydrolipoyl dehydrogenase: lpdA (LG197_04685), lpdA (LG197_24625), lpdA (LG197_25780); pyruvate dehydrogenase E2 component (dihydrolipoyllysine-residue acetyltransferase): aceF, LG197_07955.
4. Enzyme N6-(dihydrolipoyl)lysine <=> Enzyme N6-(lipoyl)lysine. Enzyme N6-(dihydrolipoyl)lysine + NAD+ <=> Enzyme N6-(lipoyl)lysine + NADH + H+ (R07618, EC 1.8.1.4). Catalysed by dihydrolipoyl dehydrogenase: lpdA.

CAM (Crassulacean acid metabolism), dark (module M00168, complete in this genome)
1. Phosphoenolpyruvate + CO2 => Oxaloacetate. Orthophosphate + Oxaloacetate <=> H2O + Phosphoenolpyruvate + CO2 (R00345, EC 4.1.1.31). Catalysed by phosphoenolpyruvate carboxylase: ppc (LG197_10915).
2. Oxaloacetate <=> (S)-Malate. (S)-Malate + NAD+ <=> Oxaloacetate + NADH + H+ (R00342, EC 1.1.1.37). Catalysed by malate dehydrogenase: LG197_08485.

Further reactions
  (S)-Malate <=> Pyruvate + CO2. (S)-Malate + NADP+ <=> Pyruvate + CO2 + NADPH + H+ (R00216, EC 1.1.1.40). Catalysed by malate dehydrogenase (oxaloacetate-decarboxylating)(NADP+): LG197_03130.
  Acetyl-CoA <=> Acetyl phosphate. Acetyl-CoA + Orthophosphate <=> CoA + Acetyl phosphate (R00230, EC 2.3.1.8). Catalysed by phosphate acetyltransferase: pta (LG197_09300).
  Pyruvate <=> Phosphoenolpyruvate. ATP + Pyruvate + H2O <=> AMP + Phosphoenolpyruvate + Orthophosphate (R00199, EC 2.7.9.2). Catalysed by pyruvate, water dikinase: ppsA (LG197_13245).
  Phosphoenolpyruvate => Pyruvate. ATP + Pyruvate <=> ADP + Phosphoenolpyruvate (R00200, EC 2.7.1.40). Catalysed by pyruvate kinase: pyk (LG197_25185), pyk (LG197_28470).
  Acetate <=> Acetyl-CoA. ATP + Acetate + CoA <=> ADP + Acetyl-CoA + Orthophosphate (R00229, EC 6.2.1.13). Catalysed by acetate---CoA ligase (ADP-forming): LG197_21550.
  Acetate <=> Acetyl adenylate. ATP + Acetate <=> Diphosphate + Acetyl adenylate (R00316, EC 6.2.1.1). Catalysed by acetyl-CoA synthetase: acs (LG197_01035), LG197_13960, acs (LG197_25930).
  Acetyl adenylate <=> Acetyl-CoA. Acetyl adenylate + CoA <=> AMP + Acetyl-CoA (R00236, EC 6.2.1.1). Catalysed by acetyl-CoA synthetase: acs, LG197_13960.
  Acetyl-CoA => Acetoacetyl-CoA. 2 Acetyl-CoA <=> CoA + Acetoacetyl-CoA (R00238, EC 2.3.1.9). Catalysed by acetyl-CoA C-acetyltransferase: LG197_00625, LG197_08100, LG197_13970, LG197_21695.
  Acetyl-CoA => (S)-Malate. (S)-Malate + CoA <=> Acetyl-CoA + H2O + Glyoxylate (R00472, EC 2.3.3.9). Catalysed by malate synthase: LG197_06915, LG197_21660.
  Pyruvate => Oxaloacetate. ATP + Pyruvate + HCO3- <=> ADP + Orthophosphate + Oxaloacetate (R00344, EC 6.4.1.1). Catalysed by pyruvate carboxylase subunit A: LG197_04585; pyruvate carboxylase subunit B: oadA (LG197_04580).
  Oxaloacetate => Pyruvate. Oxaloacetate <=> Pyruvate + CO2 (R00217, EC 4.1.1.112). Catalysed by oxaloacetate decarboxylase: LG197_28315.
  Pyruvate => Acetate. Pyruvate + Ubiquinone + H2O <=> Acetate + Ubiquinol + CO2 (R03145, EC 1.2.5.1). Catalysed by pyruvate dehydrogenase (quinone): LG197_18825.
  Acetate <=> Acetyl-CoA. Succinyl-CoA + Acetate <=> Acetyl-CoA + Succinate (R10343, EC 2.8.3.18). Catalysed by succinyl-CoA:acetate CoA-transferase: LG197_05730.
  Acetyl-CoA => Malonyl-CoA. ATP + Acetyl-CoA + HCO3- <=> ADP + Orthophosphate + Malonyl-CoA (R00742, EC 6.4.1.2). Catalysed by acetyl-CoA carboxylase, biotin carboxylase subunit: accC (LG197_07980); acetyl-CoA carboxylase carboxyl transferase subunit alpha: accA (LG197_11150); acetyl-CoA carboxylase carboxyl transferase subunit beta: accD (LG197_12895); acetyl-CoA carboxylase biotin carboxyl carrier protein: accB (LG197_07985).
  Acetyl-CoA => alpha-Isopropylmalate. alpha-Isopropylmalate + CoA <=> Acetyl-CoA + 3-Methyl-2-oxobutanoic acid + H2O (R01213, EC 2.3.3.13). Catalysed by 2-isopropylmalate synthase: leuA (LG197_10455), leuA (LG197_16820).
  (R)-Lactate => Pyruvate. (R)-Lactate + Acceptor <=> Pyruvate + Reduced acceptor (R00297, EC 1.1.99.6). Catalysed by D-lactate dehydrogenase: LG197_01225.
  (R)-Lactate <=> Pyruvate. (R)-Lactate + NAD+ <=> Pyruvate + NADH + H+ (R00704, EC 1.1.1.28). Catalysed by D-lactate dehydrogenase: LG197_11345.
  Oxaloacetate <=> Phosphoenolpyruvate. ATP + Oxaloacetate <=> ADP + Phosphoenolpyruvate + CO2 (R00341, EC 4.1.1.49). Catalysed by phosphoenolpyruvate carboxykinase (ATP): LG197_06365.
  Phosphoenolpyruvate => Pyruvate. Nucleoside triphosphate + Pyruvate <=> NDP + Phosphoenolpyruvate (R02320, EC 2.7.1.40). Catalysed by pyruvate kinase: pyk.
  (S)-Malate <=> Fumarate. (S)-Malate <=> Fumarate + H2O (R01082, EC 4.2.1.2). Catalysed by fumarate hydratase, class I: LG197_28480; fumarate hydratase, class II: LG197_10065, LG197_11880.
  (S)-Malate <=> Oxaloacetate. (S)-Malate + FAD <=> Oxaloacetate + FADH2 (R01257, EC 1.1.5.4). Catalysed by malate dehydrogenase (quinone): mqo (LG197_09200), mqo (LG197_13480), mqo (LG197_20540), mqo (LG197_26715).
  (S)-Lactate => Pyruvate. (S)-Lactate + 2 Ferricytochrome c <=> Pyruvate + 2 Ferrocytochrome c + 2 H+ (R00196, EC 1.1.2.3). Catalysed by L-lactate dehydrogenase (cytochrome): lldD (LG197_01220).
  Ethanol <=> Acetaldehyde. Ethanol + NADP+ <=> Acetaldehyde + NADPH + H+ (R00746, EC 1.1.1.2). Catalysed by alcohol dehydrogenase (NADP+): calA (LG197_22030).
  Acetaldehyde <=> Acetyl-CoA. Acetaldehyde + CoA + NAD+ <=> Acetyl-CoA + NADH + H+ (R00228, EC 1.2.1.10). Catalysed by acetaldehyde dehydrogenase: LG197_17410, LG197_17485.
  Acetaldehyde <=> Acetate. Acetaldehyde + NAD+ + H2O <=> Acetate + NADH + H+ (R00710, EC 1.2.1.3). Catalysed by aldehyde dehydrogenase (NAD+): LG197_21530.
  Acetaldehyde <=> Acetate. Acetaldehyde + NADP+ + H2O <=> Acetate + NADPH + H+ (R00711, EC 1.2.1.-). Catalysed by aldehyde dehydrogenase: LG197_07905, LG197_16445.
  Ethanol <=> Acetaldehyde. Ethanol + NAD+ <=> Acetaldehyde + NADH + H+ (R00754, EC 1.1.1.1). Catalysed by S-(hydroxymethyl)glutathione dehydrogenase / alcohol dehydrogenase: LG197_08985, LG197_11190, LG197_22180; alcohol dehydrogenase, propanol-preferring: adhP (LG197_22820).
  (R)-S-Lactoylglutathione => (R)-Lactate. (R)-S-Lactoylglutathione + H2O <=> Glutathione + (R)-Lactate (R01736, EC 3.1.2.6). Catalysed by hydroxyacylglutathione hydrolase: LG197_09290, gloB (LG197_24395).
  (R)-S-Lactoylglutathione <=> Methylglyoxal. (R)-S-Lactoylglutathione <=> Glutathione + Methylglyoxal (R02530, EC 4.4.1.5). Catalysed by lactoylglutathione lyase: gloA (LG197_21755).
  Ethanol <=> Acetaldehyde. Ethanol + 2 Ferricytochrome c <=> 2 Ferrocytochrome c + Acetaldehyde + 2 H+ (R05198, EC 1.1.2.8). Catalysed by alcohol dehydrogenase (cytochrome c): exaA (LG197_16415), pedH (LG197_16440).
  Ethanol => Acetaldehyde. Ethanol + Ubiquinone <=> Acetaldehyde + Ubiquinol (R09479, EC 1.1.5.5). Catalysed by alcohol dehydrogenase (quinone), cytochrome c subunit: LG197_19910, LG197_21150.

Other genes on the map
  LG197_00440: D-glycerate dehydrogenase [K00090; EC 1.1.1.79, 1.1.1.81, 1.1.1.215]

Compounds on the reference map, across all species
Pyruvate; Acetyl-CoA; Acetate; Oxaloacetate; Succinate; Formate; Thiamin diphosphate; Phosphoenolpyruvate; Malonyl-CoA; Acetaldehyde; Fumarate; (S)-Malate; (S)-Lactate; Acetyl phosphate; (R)-Lactate; Acetoacetyl-CoA; (S)-Lactaldehyde; Ethanol; Methylglyoxal; (R)-Lactaldehyde; (R)-2-Hydroxybutane-1,2,4-tricarboxylate; (R)-2-Ethylmalate; alpha-Isopropylmalate; Acetylenedicarboxylate; (R)-S-Lactoylglutathione; 2-Hydroxyethylenedicarboxylate; 2-(alpha-Hydroxyethyl)thiamine diphosphate; Acetyl adenylate; 2-Propylmalate; Enzyme N6-(lipoyl)lysine; Enzyme N6-(dihydrolipoyl)lysine; [Dihydrolipoyllysine-residue acetyltransferase] S-acetyldihydrolipoyllysine

Modules complete in this genome
  CAM (Crassulacean acid metabolism), dark (M00168)
  Pyruvate oxidation, pyruvate => acetyl-CoA (M00307)

Related pathways
  Glycolysis / Gluconeogenesis; Citrate cycle (TCA cycle); Fatty acid biosynthesis; Alanine, aspartate and glutamate metabolism; Glycine, serine and threonine metabolism; Valine, leucine and isoleucine biosynthesis; Lysine biosynthesis; Glyoxylate and dicarboxylate metabolism; Propanoate metabolism; Butanoate metabolism; Nicotinate and nicotinamide metabolism
